Pathway: Sulfur relay system - Campylobacter geochelonis
KEGG pathway cgeo04122
Organism: Campylobacter geochelonis (Prokaryotes > Bacteria > Campylobacterota > Campylobacter)
Derived from the reference map by orthology, which does not show that the pathway is active here.
Class: Genetic Information Processing > Folding, sorting and degradation

## Interactions and regulation (reference wiring, genes placed by orthology)
  Key: -> activation, -| inhibition, => induced expression, =| repressed expression, --- binding, -+- dissociation, ..> indirect effect, -/- lost interaction, ... state change.
  moaD --- CGEO_0531 [moeB]
  moaD -> moaE
  iscS -> CGEO_0531 [moeB]
  thiS -> thiF

## Genes
  iscS (CGEO_0175): cysteine desulfurase [K04487; EC 2.8.1.7]
  CGEO_0036: tRNA U34 2-thiouridine synthase, MnmA family [K00566; EC 2.8.1.13]
  mnmA (CGEO_0409): tRNA U34 2-thiouridylase [K00566; EC 2.8.1.13]
  moaE (CGEO_1765): molybdopterin synthase, catalytic subunit [K03635; EC 2.8.1.12]
  moaA (CGEO_0223): GTP 3',8'-cyclase [K03639; EC 4.1.99.22]
  moaD (CGEO_1764): molybdopterin synthase, sulfur carrier subunit [K03636]
  CGEO_0531: ThiF family protein [K21029; EC 2.7.7.80]
  moaC (CGEO_1887): cyclic pyranopterin monophosphate synthase [K03637; EC 4.6.1.17]
  mogA (CGEO_0885): molybdopterin adenylyltransferase [K03831; EC 2.7.7.75]
  thiS (CGEO_1456): thiamine biosynthesis protein [K03154]
  thiF (CGEO_1455): ThiS adenylyltransferase [K03148; EC 2.7.7.73]
